MapMan bin: Protein translocation > mitochondrion > inner mitochondrion membrane TIM translocation system > component Tim21
Species: Chenopodium quinoa
Database: MapMan bin assignment (PLAZA 5.0)
Identifier: 23.2.3.6
Parent bin: Protein translocation > mitochondrion > inner mitochondrion membrane TIM translocation system

Genes assigned to this bin (2):
- LOC110687820 (probable mitochondrial import inner membrane translocase subunit TIM21)
- AUR62022137
